Oxidative phosphorylation in Candidatus Afipia apatlaquensis

Class: Energy metabolism. Proteins placed by automatic annotation (unreviewed entries).

Member: cytochrome-c oxidase (EC 7.1.1.9). Genes: ccoN (G4V63_23675, A0A7C9VNZ6)
  4 Fe(II)-[cytochrome c] + O2 + 8 H(+)(in) = 4 Fe(III)-[cytochrome c] + 2 H2O + 4 H(+)(out) [RHEA:11436]
Other members. Genes: ccoP (G4V63_25590, A0A7C9RJ17), ccoP (G4V63_23690, A0A7C9VNU9)
